# Terpenoid backbone biosynthesis - Enterobacter quasiroggenkampii
KEGG pathway equ00900
Organism: Enterobacter quasiroggenkampii (Prokaryotes > Bacteria > Enterobacteria > Enterobacter)
The steps and any description are KEGG's general ones. This genome's genes are matched to them by orthology.
Class: Metabolism > Metabolism of terpenoids and polyketides

Terpenoids, also known as isoprenoids, are a large class of natural products consisting of isoprene (C5) units. There are two biosynthetic pathways, the mevalonate pathway and the non-mevalonate pathway or the MEP/DOXP pathway, for the terpenoid building blocks: isopentenyl diphosphate (IPP) and dimethylallyl diphosphate (DMAPP). The action of prenyltransferases then generates higher-order building blocks: geranyl diphosphate (GPP), farsenyl diphosphate (FPP), and geranylgeranyl diphosphate (GGPP), which are the precursors of monoterpenoids (C10), sesquiterpenoids (C15), and diterpenoids (C20), respectively. Condensation of these building blocks gives rise to the precursors of sterols (C30) and carotenoids (C40). The MEP/DOXP pathway is absent in higher animals and fungi, but in green plants the MEP/DOXP and mevalonate pathways co-exist in separate cellular compartments. The MEP/DOXP pathway, operating in the plastids, is responsible for the formation of essential oil monoterpenes and linalyl acetate, some sesquiterpenes, diterpenes, and carotenoids and phytol. The mevalonate pathway, operating in the cytosol, gives rise to triterpenes, sterols, and most sesquiterpenes.

[C5 isoprenoid biosynthesis, non-mevalonate pathway (module M00096, complete in this genome)]
1) D-Glyceraldehyde 3-phosphate + Pyruvate <=> 1-Deoxy-D-xylulose 5-phosphate. Pyruvate + D-Glyceraldehyde 3-phosphate <=> 1-Deoxy-D-xylulose 5-phosphate + CO2 (R05636, EC 2.2.1.7). Catalysed by 1-deoxy-D-xylulose-5-phosphate synthase: dxs (OM418_04710).
2) 1-Deoxy-D-xylulose 5-phosphate => 2-C-Methyl-D-erythritol 4-phosphate. 2-C-Methyl-D-erythritol 4-phosphate + NADP+ <=> 1-Deoxy-D-xylulose 5-phosphate + NADPH + H+ (R05688, EC 1.1.1.267). Catalysed by 1-deoxy-D-xylulose-5-phosphate reductoisomerase: ispC (OM418_03965).
3) 2-C-Methyl-D-erythritol 4-phosphate => 4-(Cytidine 5'-diphospho)-2-C-methyl-D-erythritol. 2-C-Methyl-D-erythritol 4-phosphate + CTP <=> 4-(Cytidine 5'-diphospho)-2-C-methyl-D-erythritol + Diphosphate (R05633, EC 2.7.7.60). Catalysed by 2-C-methyl-D-erythritol 4-phosphate cytidylyltransferase: ispD (OM418_17480).
4) 4-(Cytidine 5'-diphospho)-2-C-methyl-D-erythritol => 2-Phospho-4-(cytidine 5'-diphospho)-2-C-methyl-D-erythritol. 4-(Cytidine 5'-diphospho)-2-C-methyl-D-erythritol + ATP <=> 2-Phospho-4-(cytidine 5'-diphospho)-2-C-methyl-D-erythritol + ADP (R05634, EC 2.7.1.148). Catalysed by 4-diphosphocytidyl-2-C-methyl-D-erythritol kinase: ispE (OM418_12725).
5) 2-Phospho-4-(cytidine 5'-diphospho)-2-C-methyl-D-erythritol => 2-C-Methyl-D-erythritol 2,4-cyclodiphosphate. 2-Phospho-4-(cytidine 5'-diphospho)-2-C-methyl-D-erythritol <=> 2-C-Methyl-D-erythritol 2,4-cyclodiphosphate + CMP (R05637, EC 4.6.1.12). Catalysed by 2-C-methyl-D-erythritol 2,4-cyclodiphosphate synthase: ispF (OM418_17475).
6) 2-C-Methyl-D-erythritol 2,4-cyclodiphosphate => 1-Hydroxy-2-methyl-2-butenyl 4-diphosphate. 2-C-Methyl-D-erythritol 2,4-cyclodiphosphate + 2 Reduced ferredoxin <=> 1-Hydroxy-2-methyl-2-butenyl 4-diphosphate + H2O + 2 Oxidized ferredoxin (R08689, EC 1.17.7.1). Catalysed by (E)-4-hydroxy-3-methylbut-2-enyl-diphosphate synthase: ispG (OM418_16360). Alternatively: 1-Hydroxy-2-methyl-2-butenyl 4-diphosphate + H2O + Oxidized flavodoxin <=> 2-C-Methyl-D-erythritol 2,4-cyclodiphosphate + Reduced flavodoxin (R10859, EC 1.17.7.3). Catalysed by (E)-4-hydroxy-3-methylbut-2-enyl-diphosphate synthase: ispG.
7) 1-Hydroxy-2-methyl-2-butenyl 4-diphosphate => Isopentenyl diphosphate. 1-Hydroxy-2-methyl-2-butenyl 4-diphosphate + 2 Reduced ferredoxin + 2 H+ <=> Isopentenyl diphosphate + 2 Oxidized ferredoxin + H2O (R05884, EC 1.17.7.4). Catalysed by 4-hydroxy-3-methylbut-2-en-1-yl diphosphate reductase: ispH (OM418_03340).
8) Isopentenyl diphosphate <=> Dimethylallyl diphosphate (R01123, EC 5.3.3.2). Catalysed by isopentenyl-diphosphate Delta-isomerase: idi (OM418_18155).

[C10-C20 isoprenoid biosynthesis, bacteria (module M00364, complete in this genome)]
1) Dimethylallyl diphosphate + Isopentenyl diphosphate => Geranyl diphosphate. Dimethylallyl diphosphate + Isopentenyl diphosphate <=> Diphosphate + Geranyl diphosphate (R01658, EC 2.5.1.1). Catalysed by farnesyl diphosphate synthase: ispA (OM418_04715).
2) Geranyl diphosphate + Isopentenyl diphosphate => trans,trans-Farnesyl diphosphate. Geranyl diphosphate + Isopentenyl diphosphate <=> Diphosphate + trans,trans-Farnesyl diphosphate (R02003, EC 2.5.1.10). Catalysed by farnesyl diphosphate synthase: ispA.
3) trans,trans-Farnesyl diphosphate + Isopentenyl diphosphate => Geranylgeranyl diphosphate. Reaction R02061. No gene is listed for this step.

[Further reactions]
* Acetyl-CoA <=> Acetoacetyl-CoA. 2 Acetyl-CoA <=> CoA + Acetoacetyl-CoA (R00238, EC 2.3.1.9). Catalysed by acetyl-CoA C-acetyltransferase: OM418_08915, OM418_17865.
* trans-Anhydromevalonate 5-phosphate => Isopentenyl phosphate. trans-Anhydromevalonate 5-phosphate <=> Isopentenyl phosphate + CO2 (R12895, EC 4.1.1.126). Catalysed by flavin prenyltransferase: OM418_15475, OM418_17425.
* 1-Hydroxy-2-methyl-2-butenyl 4-diphosphate => Dimethylallyl diphosphate. Dimethylallyl diphosphate + 2 Oxidized ferredoxin + H2O <=> 1-Hydroxy-2-methyl-2-butenyl 4-diphosphate + 2 Reduced ferredoxin + 2 H+ (R08210, EC 1.17.7.4). Catalysed by 4-hydroxy-3-methylbut-2-en-1-yl diphosphate reductase: ispH.
* trans,trans-Farnesyl diphosphate => di-trans,poly-cis-Undecaprenyl diphosphate. trans,trans-Farnesyl diphosphate + 8 Isopentenyl diphosphate <=> di-trans,poly-cis-Undecaprenyl diphosphate + 8 Diphosphate (R06447, EC 2.5.1.31). Catalysed by undecaprenyl diphosphate synthase: ispU (OM418_03970).
* trans,trans-Farnesyl diphosphate => all-trans-Octaprenyl diphosphate. trans,trans-Farnesyl diphosphate + 5 Isopentenyl diphosphate <=> all-trans-Octaprenyl diphosphate + 5 Diphosphate (R09248, EC 2.5.1.90). Catalysed by octaprenyl-diphosphate synthase: ispB (OM418_19705).

[Compounds on the reference map, across all species]
Pyruvate; Acetyl-CoA; D-Glyceraldehyde 3-phosphate; Isopentenyl diphosphate; Dimethylallyl diphosphate; Acetoacetyl-CoA; Geranyl diphosphate; Geranylgeranyl diphosphate; (S)-3-Hydroxy-3-methylglutaryl-CoA; (R)-Mevalonate; trans,trans-Farnesyl diphosphate; (R)-5-Phosphomevalonate; (2E,6E)-Farnesol; (R)-5-Diphosphomevalonate; all-trans-Hexaprenyl diphosphate; cis-1,4-Polyisoprene; 2-trans,6-trans-Farnesal; all-trans-Nonaprenyl diphosphate; all-trans-Octaprenyl diphosphate; all-trans-Heptaprenyl diphosphate; all-trans-Pentaprenyl diphosphate; Protein C-terminal S-farnesyl-L-cysteine; di-trans,poly-cis-Undecaprenyl diphosphate; Protein C-terminal S-farnesyl-L-cysteine methyl ester; Phytyl diphosphate; ditrans,polycis-Polyprenyl diphosphate; Polyprenol; 2-C-Methyl-D-erythritol 4-phosphate; 4-(Cytidine 5'-diphospho)-2-C-methyl-D-erythritol; 2-Phospho-4-(cytidine 5'-diphospho)-2-C-methyl-D-erythritol; 1-Deoxy-D-xylulose 5-phosphate; 2-C-Methyl-D-erythritol 2,4-cyclodiphosphate; 1-Hydroxy-2-methyl-2-butenyl 4-diphosphate; Isoprene; 2-cis,6-trans-Farnesyl diphosphate; all-trans-Decaprenyl diphosphate; trans,octacis-Decaprenyl diphosphate; Farnesylcysteine; 2-cis,6-cis-Farnesyl diphosphate; tritrans,heptacis-Undecaprenyl diphosphate; trans,polycis-Polyprenyl diphosphate; S-Farnesyl protein; trans,trans-Farnesyl phosphate; Isopentenyl phosphate; (R)-Mevalonate 3-phosphate; (R)-Mevalonate 3,5-bisphosphate; trans-Anhydromevalonate 5-phosphate

[Modules complete in this genome]
* C10-C20 isoprenoid biosynthesis, bacteria (M00364)
* C5 isoprenoid biosynthesis, non-mevalonate pathway (M00096)

[Related pathways]
* Glycolysis / Gluconeogenesis; Ubiquinone and other terpenoid-quinone biosynthesis; Cysteine and methionine metabolism
